L-lysine degradation via saccharopine pathway in Pedobacter heparinus DSM 2366

Class: Amino-acid degradation. Proteins placed by automatic annotation (unreviewed entries).

Sub-pathway: glutaryl-CoA from L-lysine
Step 6 of 6: dihydrolipoyllysine-residue succinyltransferase (EC 2.3.1.61). Genes: Phep_3715 (C6XUB3)
  N(6)-[(R)-dihydrolipoyl]-L-lysyl-[protein] + succinyl-CoA = N(6)-[(R)-S(8)-succinyldihydrolipoyl]-L-lysyl-[protein] + CoA [RHEA:15213]
